Protein lipoylation via endogenous pathway in Drosophila erecta

Class: Protein modification. Proteins placed by automatic annotation (unreviewed entries).

Sub-pathway: protein N(6)-(lipoyl)lysine from octanoyl-[acyl-carrier-protein]
Step 1 of 2: lipoyl(octanoyl) transferase (EC 2.3.1.181). Genes: Dere\GG11554 (Dere_GG11554, B3P213)
  octanoyl-[ACP] + L-lysyl-[protein] = N(6)-octanoyl-L-lysyl-[protein] + holo-[ACP] + H(+) [RHEA:17665]
